EMBL GEMs Carnobacterium jeotgali MS3: Sterol Biosynthesis
Organism: Carnobacterium jeotgali MS3
6 reactions and 3 genes.
The model file names no subsystems; reactions are grouped by the subsystem or pathway that their identifiers have in BiGG, VMH, KEGG or MetaCyc, so a group may be only a fragment of its pathway.

1. Mevalonate kinase  atp (MEVK1), EC 2.7.1.36
   ATP + R Mevalonate → ADP + H+ + R 5 Phosphomevalonate  (cytosol)
   Genes: WP_007723949.1

2. Phosphomevalonate kinase (PMEVK), EC 2.7.4.2
   ATP + R 5 Phosphomevalonate → ADP + R 5 Diphosphomevalonate  (cytosol)
   Genes: WP_007723952.1

3. Diphosphomevalonate decarboxylase (DPMVD), EC 4.1.1.33
   ATP + R 5 Diphosphomevalonate → ADP + CO2 + Isopentenyl diphosphate + Phosphate  (cytosol)
   Genes: WP_029277856.1

4. Mevalonate kinase  ctp (MEVK2), EC 2.7.1.36
   CTP + R Mevalonate → CDP + H+ + R 5 Phosphomevalonate  (cytosol)
   Genes: WP_007723949.1

5. Mevalonate kinase  gtp (MEVK3), EC 2.7.1.36
   GTP + R Mevalonate → GDP + H+ + R 5 Phosphomevalonate  (cytosol)
   Genes: WP_007723949.1

6. Mevalonate kinase  utp (MEVK4), EC 2.7.1.36
   UTP + R Mevalonate → H+ + UDP + R 5 Phosphomevalonate  (cytosol)
   Genes: WP_007723949.1

Genes: WP_029277856.1, WP_007723949.1, WP_007723952.1